L-threonine biosynthesis in Ureibacillus endophyticus

Class: Amino-acid biosynthesis. Proteins placed by automatic annotation (unreviewed entries).

Sub-pathway: L-threonine from L-aspartate
Step 1 of 5: aspartate kinase (EC 2.7.2.4). Genes: D8M03_10765 (A0A494Z0L1), D8M03_00785 (A0A494ZBE3)
  L-aspartate + ATP = 4-phospho-L-aspartate + ADP [RHEA:23776]
Step 2 of 5: aspartate-semialdehyde dehydrogenase (EC 1.2.1.11). Genes: asd (D8M03_02165, A0A494ZAW9)
  L-aspartate 4-semialdehyde + phosphate + NADP(+) = 4-phospho-L-aspartate + NADPH + H(+) [RHEA:24284]
Step 3 of 5: homoserine dehydrogenase (EC 1.1.1.3). Genes: D8M03_15630 (A0A494YUB6), D8M03_04215 (A0A494Z8U5)
  L-homoserine + NADP(+) = L-aspartate 4-semialdehyde + NADPH + H(+) [RHEA:15761]
Step 4 of 5: homoserine kinase (EC 2.7.1.39). Genes: thrB (D8M03_02560, A0A494ZAD9)
  L-homoserine + ATP = O-phospho-L-homoserine + ADP + H(+) [RHEA:13985]
Step 5 of 5: threonine synthase (EC 4.2.3.1). Genes: D8M03_02565 (A0A494ZAB7)
  O-phospho-L-homoserine + H2O = L-threonine + phosphate [RHEA:10840]
